Organism: Mycobacterium intracellulare ATCC 13950. Proteins placed by automatic annotation (unreviewed entries).

Sub-pathway: D-ribose 5-phosphate from beta-D-ribopyranose
Step 2 of 2: ribokinase (EC 2.7.1.15). Genes: rbsK (OCU_18180, H8IQC5)
  D-ribose + ATP = D-ribose 5-phosphate + ADP + H(+) [RHEA:13697]

Pathway: D-ribose degradation (carbohydrate metabolism) in Mycobacterium intracellulare ATCC 13950.
